Selenocysteinyl-tRNA(Sec) biosynthesis in Araneus ventricosus

Class: Aminoacyl-tRNA biosynthesis. Proteins placed by automatic annotation (unreviewed entries).

Sub-pathway: selenocysteinyl-tRNA(Sec) from L-seryl-tRNA(Sec) (archaeal/eukaryal route)
Step 2 of 2: O-phospho-L-seryl-tRNA(Sec):L-selenocysteinyl-tRNA synthase (EC 2.9.1.2). Genes: Sepsecs (AVEN_16028_1, A0A4Y2S0V0)
  O-phospho-L-seryl-tRNA(Sec) + selenophosphate + H2O = L-selenocysteinyl-tRNA(Sec) + 2 phosphate [RHEA:25041]
